Target: Alg8
Organism: Mus musculus (translated from human by orthology)
Evidence: text mining, prediction, high-throughput screens or automatic expansion of pathway diagrams; not curated as such by hand
Identifier: Q6P8H8
Protein name: Dolichyl pyrophosphate Glc1Man9GlcNAc2 alpha-1,3-glucosyltransferase

Text-mined or predicted regulation:
E2f4 (Transcription factor E2F4) regulates transcription of Alg8 [ENCODE-proximal, HTRIdb, PAZAR, DoRothEA confidence D; PMID 17531812]
Transcription factors without a cited paper, each regulates transcription of Alg8: Cebpa, Ctcf, E2f1, Ets1, Foxa1, Gata3, Hnf4a, Mitf, Tfap2c [PAZAR, DoRothEA confidence D]; E2f6, Nrf1 [ENCODE-proximal]